Clusters of the STRING functional association network
Organism: Solanum tuberosum

Mixed, incl. Growth factor receptor cysteine-rich domain superfamily, and Legume lectin, beta chain, Mn/Ca-binding site: M1A4E2_SOLTU, M1CM71_SOLTU, M1CRS2_SOLTU, M1D032_SOLTU, M1DPR0_SOLTU
Mixed, incl. EGF domain, and Leaf vascular tissue pattern formation: M1A7Y6_SOLTU, M1AFZ1_SOLTU, M1ANN4_SOLTU, M1CR37_SOLTU, M1D722_SOLTU
Mixed, incl. Calcium-binding EGF domain, and Enzyme-linked receptor protein signaling pathway: M0ZNI3_SOLTU, M1AR70_SOLTU, M1BT96_SOLTU, M1CGV2_SOLTU, M1D050_SOLTU
Mixed, incl. S-locus receptor kinase, C-terminal, and Rust resistance kinase Lr10: M1B7Y9_SOLTU, M1BRV0_SOLTU, M1BTV3_SOLTU, M1BTV5_SOLTU, M1C8S4_SOLTU, M1D424_SOLTU
Mixed, incl. Response to cycloheximide, and Legume lectin, beta chain, Mn/Ca-binding site: M0ZXV7_SOLTU, M1AKI6_SOLTU, M1AY48_SOLTU, M1BCC3_SOLTU, M1BT94_SOLTU, M1CGZ1_SOLTU
Mixed, incl. Phosphorylation of RNA polymerase II C-terminal domain, and Receptor-like kinase WAK-like: M0ZZ96_SOLTU, M1A018_SOLTU, M1ANG1_SOLTU, M1AP21_SOLTU, M1AUT2_SOLTU, M1AV23_SOLTU, M1B0A2_SOLTU, M1B0H8_SOLTU, M1B1P7_SOLTU, M1B2S9_SOLTU, M1B7I1_SOLTU, M1BB60_SOLTU, M1BPD5_SOLTU, M1BQQ5_SOLTU, M1BQU7_SOLTU, M1BTU8_SOLTU, M1BTX2_SOLTU, M1CGR0_SOLTU, M1CNV7_SOLTU, M1CRR5_SOLTU, M1CSV6_SOLTU, M1D5J6_SOLTU, M1D7R1_SOLTU, M1DKP7_SOLTU
Mixed, incl. Regulation of response to oxidative stress, and Phosphorylation of RNA polymerase II C-terminal domain: M1AP21_SOLTU, M1AUT2_SOLTU, M1B0H8_SOLTU, M1B2S9_SOLTU, M1BQQ5_SOLTU, M1BQU7_SOLTU, M1BTU8_SOLTU, M1BTX2_SOLTU, M1CNV7_SOLTU, M1CRR5_SOLTU, M1CSV6_SOLTU, M1D5J6_SOLTU, M1D7R1_SOLTU, M1DKP7_SOLTU
Mixed, incl. Receptor-like kinase WAK-like, and NAF/FISL domain: M1AP21_SOLTU, M1AUT2_SOLTU, M1BQU7_SOLTU, M1BTX2_SOLTU, M1CRR5_SOLTU, M1D5J6_SOLTU, M1DKP7_SOLTU
Mixed, incl. Positive regulation of transcription elongation from RNA polymerase II promoter, and Protein serine/threonine/tyrosine kinase activity: M0ZZ96_SOLTU, M1A018_SOLTU, M1ANG1_SOLTU, M1B0A2_SOLTU, M1B7I1_SOLTU, M1BB60_SOLTU, M1CGR0_SOLTU
Mixed, incl. LysM domain receptor kinase CERK1/LYK3-like, and Receptor-like protein kinase ANXUR1-like: M1AZR8_SOLTU, M1B1U2_SOLTU, M1B7I2_SOLTU, M1BB63_SOLTU, M1BZM6_SOLTU, M1CS52_SOLTU
Preribosome, small subunit precursor, and RIO kinase: M0ZWE6_SOLTU, M1A533_SOLTU, M1AHC4_SOLTU, M1AM61_SOLTU, M1AX01_SOLTU, M1BX34_SOLTU, M1CKQ5_SOLTU, M1CN79_SOLTU, M1CX29_SOLTU, M1CZU5_SOLTU
Mixed, incl. Receptor-like cytosolic serine/threonine-protein kinase RBK1/2/STUNTED, and Tyrosine-protein kinase, catalytic domain: M0ZUP1_SOLTU, M1A942_SOLTU, M1BEF5_SOLTU, M1CCH9_SOLTU, M1CKG3_SOLTU
Mixed, incl. Motif C-terminal to PAS motifs (likely to contribute to PAS structural domain), and Serine/threonine-protein kinase-like protein CCR3/CCR4: M0ZPG8_SOLTU, M0ZXV6_SOLTU, M1A0G1_SOLTU, M1AH57_SOLTU, M1B2H8_SOLTU, M1B8U6_SOLTU, M1C001_SOLTU, M1C7W6_SOLTU, M1CPS5_SOLTU, M1CUZ7_SOLTU, M1D035_SOLTU
Mixed, incl. Malectin domain, and Motif C-terminal to PAS motifs (likely to contribute to PAS structural domain): M0ZXV6_SOLTU, M1B8U6_SOLTU, M1C001_SOLTU, M1C7W6_SOLTU, M1D035_SOLTU
Preribosome, small subunit precursor: M0ZWE6_SOLTU, M1A533_SOLTU, M1AM61_SOLTU, M1BX34_SOLTU, M1CN79_SOLTU
Wall-associated receptor kinase, C-terminal, and Phosphorylation of RNA polymerase II C-terminal domain: M1AVG5_SOLTU, M1BTH9_SOLTU, M1CHY7_SOLTU, M1CSX5_SOLTU, M1D040_SOLTU
Mixed, incl. Pattern recognition receptor signaling pathway, and Positive regulation of transcription elongation from RNA polymerase II promoter: M1AMN2_SOLTU, M1ARC6_SOLTU, M1C672_SOLTU, M1CSW1_SOLTU, M1D5T1_SOLTU
Mixed, incl. Malectin-like domain, and Divergent subfamily of APPLE domains: M0ZJ76_SOLTU, M0ZKJ6_SOLTU, M1A9H0_SOLTU, M1AB73_SOLTU, M1AFX4_SOLTU, M1AKL0_SOLTU, M1BNV8_SOLTU, M1BNW8_SOLTU, M1C9I1_SOLTU, M1CAM6_SOLTU, M1CRM7_SOLTU, M1D081_SOLTU, M1DTS4_SOLTU
Mixed, incl. Malectin domain, and Proline-rich receptor-like protein kinase PERK1-13-like: M0ZKJ6_SOLTU, M1BNW8_SOLTU, M1C9I1_SOLTU, M1CRM7_SOLTU, M1DTS4_SOLTU
Domain of unknown function (DUF3403), and Proline-rich receptor-like protein kinase PERK1-13-like: M0ZJ76_SOLTU, M1A9H0_SOLTU, M1AFX4_SOLTU, M1BNV8_SOLTU, M1CAM6_SOLTU
Extension to Ser/Thr-type protein kinases, and Protein serine/threonine/tyrosine kinase activity: M0ZHH0_SOLTU, M0ZXV5_SOLTU, M1AYD5_SOLTU, M1CE99_SOLTU, M1DTW4_SOLTU
Mixed, incl. LysM domain, and Legume lectin domain: M0ZJ42_SOLTU, M0ZNG2_SOLTU, M0ZUV3_SOLTU, M1A691_SOLTU, M1A692_SOLTU, M1AJY5_SOLTU, M1B718_SOLTU, M1BCX5_SOLTU, M1BLW8_SOLTU, M1BNK3_SOLTU, M1BX88_SOLTU, M1CHY1_SOLTU, M1D2J0_SOLTU, M1E1E1_SOLTU
Mixed, incl. Tyrosine-protein kinase, catalytic domain, and Lysin motif: M0ZUV3_SOLTU, M1A691_SOLTU, M1B718_SOLTU, M1BLW8_SOLTU, M1BX88_SOLTU
LysM domain receptor kinase CERK1/LYK3-like, and LysM domain: M0ZJ42_SOLTU, M1BCX5_SOLTU, M1BNK3_SOLTU, M1D2J0_SOLTU, M1E1E1_SOLTU
Mixed, incl. Proline-rich receptor-like protein kinase PERK1-13-like, and Lysin motif: M0ZL97_SOLTU, M1A1M0_SOLTU, M1A4Q3_SOLTU, M1B7Z4_SOLTU, M1BB86_SOLTU, M1DHZ4_SOLTU
mRNA stabilization, and Photoreceptor activity: M0ZTM4_SOLTU, M1A4A1_SOLTU, M1A4W2_SOLTU, M1AIJ0_SOLTU, M1C258_SOLTU
IRK-interacting protein-like, and Positive regulation of transcription elongation from RNA polymerase II promoter: M0ZXH0_SOLTU, M1B6A1_SOLTU, M1CA46_SOLTU, M1CXE5_SOLTU, M1D0D8_SOLTU
Mixed, incl. Tyrosine kinase, catalytic domain, and SPARK domain: M0ZIA5_SOLTU, M0ZJT3_SOLTU, M1AY71_SOLTU, M1BHN3_SOLTU, M1BMU1_SOLTU
Mixed, incl. Domain of unknown function (DUF3490), and Receptor-like protein kinase FERONIA-like: M0ZLQ6_SOLTU, M0ZRW7_SOLTU, M1A2F1_SOLTU, M1A461_SOLTU, M1AB87_SOLTU, M1AI03_SOLTU, M1AVJ1_SOLTU, M1BGA2_SOLTU, M1BGH3_SOLTU, M1BIU2_SOLTU, EXLA1, M1BNV6_SOLTU, M1BP22_SOLTU, M1BQV6_SOLTU, M1BXE1_SOLTU, M1BZ53_SOLTU, M1CG13_SOLTU, M1CVM1_SOLTU
Mixed, incl. Domain of unknown function (DUF3490), and Receptor-like protein kinase FERONIA-like: M0ZLQ6_SOLTU, M0ZRW7_SOLTU, M1A461_SOLTU, M1AB87_SOLTU, M1AI03_SOLTU, M1AVJ1_SOLTU, M1BIU2_SOLTU, EXLA1, M1BZ53_SOLTU, M1CG13_SOLTU, M1CVM1_SOLTU
Mixed, incl. Endonucleolytic cleavage in 5-ETS of tricistronic rRNA transcript (SSU-rRNA, 5.8S rRNA, LSU-rRNA), and Fcf1: M0ZNF7_SOLTU, M0ZVU9_SOLTU, M1A4X1_SOLTU, M1AFX7_SOLTU, M1AIQ4_SOLTU, M1APJ8_SOLTU, M1ARC1_SOLTU, M1AS96_SOLTU, M1ASG6_SOLTU, M1BI12_SOLTU, M1BLS7_SOLTU, M1BSV8_SOLTU, M1BZ64_SOLTU, M1C0M4_SOLTU, M1CB94_SOLTU, M1CK40_SOLTU, M1CZW1_SOLTU, M1CZW2_SOLTU, M1D1H4_SOLTU, M1DH67_SOLTU
Mixed, incl. Domain of unknown function (DUF3490), and Receptor-like protein kinase FERONIA-like: M0ZLQ6_SOLTU, M1A461_SOLTU, M1AB87_SOLTU, M1AVJ1_SOLTU, EXLA1, M1CG13_SOLTU
Mixed, incl. ABT1/Esf2, and Fcf1: M0ZVU9_SOLTU, M1A4X1_SOLTU, M1AFX7_SOLTU, M1APJ8_SOLTU, M1ASG6_SOLTU, M1BLS7_SOLTU, M1BSV8_SOLTU, M1BZ64_SOLTU, M1C0M4_SOLTU, M1CB94_SOLTU, M1CK40_SOLTU, M1CZW1_SOLTU, M1DH67_SOLTU
Mixed, incl. S-locus receptor kinase, C-terminal, and PAN-like domain: M1A2F1_SOLTU, M1BGA2_SOLTU, M1BNV6_SOLTU, M1BP22_SOLTU, M1BQV6_SOLTU, M1BXE1_SOLTU
Mixed, incl. ABT1/Esf2, and Domain of unknown function DUF4217: M0ZVU9_SOLTU, M1AFX7_SOLTU, M1BLS7_SOLTU, M1BZ64_SOLTU, M1C0M4_SOLTU, M1CK40_SOLTU, M1DH67_SOLTU
Calcium-binding EGF-like domain, and Glyoxal oxidase N-terminus: M0ZQ04_SOLTU, M0ZSV6_SOLTU, M0ZWF1_SOLTU, M0ZWF2_SOLTU, M0ZWF3_SOLTU, M0ZWQ3_SOLTU, M1AFS6_SOLTU, M1AFS7_SOLTU, M1AFS8_SOLTU, M1AFV8_SOLTU, M1AIV7_SOLTU, M1AQ05_SOLTU, M1AUS8_SOLTU, M1BHQ3_SOLTU, M1BJ75_SOLTU, M1BNJ9_SOLTU, M1BNK1_SOLTU, M1BNZ0_SOLTU, M1BRV8_SOLTU, M1C321_SOLTU, M1CEU5_SOLTU, M1CVJ8_SOLTU
Calcium-binding EGF-like domain, and Glyoxal oxidase N-terminus: M0ZQ04_SOLTU, M0ZSV6_SOLTU, M0ZWF1_SOLTU, M0ZWQ3_SOLTU, M1AFS7_SOLTU, M1AFS8_SOLTU, M1AFV8_SOLTU, M1AIV7_SOLTU, M1AUS8_SOLTU, M1BHQ3_SOLTU, M1BJ75_SOLTU, M1BNK1_SOLTU, M1BNZ0_SOLTU, M1BRV8_SOLTU, M1CEU5_SOLTU, M1CVJ8_SOLTU
Calcium-binding EGF-like domain, and Zinc-ribbon: M0ZQ04_SOLTU, M1AFS7_SOLTU, M1AIV7_SOLTU, M1AUS8_SOLTU, M1BHQ3_SOLTU, M1BJ75_SOLTU, M1BNK1_SOLTU, M1BNZ0_SOLTU, M1BRV8_SOLTU, M1CVJ8_SOLTU
Mixed, incl. Growth factor receptor cysteine-rich domain superfamily, and Zinc-ribbon: M1AFS7_SOLTU, M1AIV7_SOLTU, M1AUS8_SOLTU, M1BHQ3_SOLTU, M1BJ75_SOLTU
Mixed, incl. Protein kinase, and Domain of unknown function DUF1117: M0ZQ04_SOLTU, M1BNK1_SOLTU, M1BNZ0_SOLTU, M1BRV8_SOLTU, M1CVJ8_SOLTU
